# Amino acid metabolism > biosynthesis > aspartate family > aspartate-derived amino acids > methionine > L-homocysteine S-methyltransferase activities > methyl-tetrahydrofolate-dependent methionine synthase

Organism: Cenchrus purpureus
Source: MapMan bin assignment (PLAZA 5.0)

Genes assigned to this bin (9):
GWHGAORA064412, GWHGAORA019038, GWHGAORA029632, GWHGAORA014667, GWHGAORA056878, GWHGAORA034558, GWHGAORA019058, GWHGAORA051545, GWHGAORA051578

Identifier: 4.1.2.2.6.2.1
Parent bin: Amino acid metabolism > biosynthesis > aspartate family > aspartate-derived amino acids > methionine > L-homocysteine S-methyltransferase activities
